MapMan bin: Cell cycle organisation > cytokinesis > preprophase microtubule organization > mitosis division plane protein (TAN1)
Species: Ceratophyllum demersum
Database: MapMan bin assignment (PLAZA 5.0)
Identifier: 13.4.1.3
Parent bin: Cell cycle organisation > cytokinesis > preprophase microtubule organization

Genes assigned to this bin (2):
- CDE10G0375
- CDE10G0745
